One subsystem of AGORA2 Campylobacter showae RM3277, a genome-scale metabolic model of Campylobacter showae RM3277, version 2.01: 103 reactions and 9 genes.

1. enoyl-[acyl-carrier-protein] reductase (NADH) (n-C10:0), EC 1.3.1.9
   H+ + NADH + trans-Dec-2-enoyl-[acyl-carrier protein] -> Decanoyl-ACP (n-C10:0ACP) + NAD+  (cytosol)
   Genes: CAMSH0001_RS09565
   MetaNetX MNXR68768

2. 3-oxoacyl-[acyl-carrier-protein] synthase (n-C12:0), EC 2.3.1.41
   Decanoyl-ACP (n-C10:0ACP) + H+ + Malonyl-[acyl-carrier protein] -> 3-Oxododecanoyl-[acyl-carrier protein] + acyl carrier protein + CO2  (cytosol)
   Genes: CAMSH0001_RS02605 and CAMSH0001_RS06580
   MetaNetX MNXR81381

3. 3-oxoacyl-[acyl-carrier-protein] reductase (n-C12:0), EC 1.1.1.100
   3-Oxododecanoyl-[acyl-carrier protein] + H+ + NADPH <-> (R)-3-Hydroxydodecanoyl-[acyl-carrier protein] + NADP+  (cytosol)
   Genes: (CAMSH0001_RS06590 or CAMSH0001_RS04210) or fabG [WP_002948724.1]
   MetaNetX MNXR68184

4. Fatty-acyl-ACP synthase (n-C14:0ACP), reversed
   acyl carrier protein + CO2 + H2O + Myristoyl-ACP (n-C14:0ACP) + 2 NADP+ -> Dodecanoyl-ACP (n-C12:0ACP) + 3 H+ + Malonyl-[acyl-carrier protein] + 2 NADPH  (cytosol)
   MetaNetX MNXR55397

5. 3-oxoacyl-[acyl-carrier-protein] synthase (n-C14:0), EC 2.3.1.41
   Dodecanoyl-ACP (n-C12:0ACP) + H+ + Malonyl-[acyl-carrier protein] -> 3-Oxotetradecanoyl-[acyl-carrier protein] + acyl carrier protein + CO2  (cytosol)
   Genes: CAMSH0001_RS06580 and CAMSH0001_RS02605
   MetaNetX MNXR81382

6. 3-oxoacyl-[acyl-carrier-protein] reductase (n-C14:0), EC 1.1.1.100
   3-Oxotetradecanoyl-[acyl-carrier protein] + H+ + NADPH <-> (R)-3-Hydroxytetradecanoyl-[acyl-carrier protein] + NADP+  (cytosol)
   Genes: (CAMSH0001_RS06590 or CAMSH0001_RS04210) or fabG [WP_002948724.1]
   MetaNetX MNXR68185

7. 3-oxoacyl-[acyl-carrier-protein] synthase (n-C10:0), EC 2.3.1.41
   H+ + Malonyl-[acyl-carrier protein] + Octanoyl-ACP (n-C8:0ACP) -> 3-Oxodecanoyl-[acyl-carrier protein] + acyl carrier protein + CO2  (cytosol)
   Genes: CAMSH0001_RS06580 and CAMSH0001_RS02605
   MetaNetX MNXR81380

8. 3-oxoacyl-[acyl-carrier-protein] reductase (n-C10:0), EC 1.1.1.100
   3-Oxodecanoyl-[acyl-carrier protein] + H+ + NADPH <-> (R)-3-Hydroxydecanoyl-[acyl-carrier protein] + NADP+  (cytosol)
   Genes: (CAMSH0001_RS04210 or CAMSH0001_RS06590) or fabG [WP_002948724.1]
   MetaNetX MNXR68183

9. 10-methyl-undecanoyl-ACPmalonyl-[acyl-carrier-protein] C-acyltransferase (decarboxylating), EC 2.3.1.41
   10-methyl-undecanoyl-ACP + H+ + Malonyl-[acyl-carrier protein] -> 12-methyl-3-oxo-tridecanoyl-ACP + acyl carrier protein + CO2  (cytosol)
   Genes: CAMSH0001_RS06580 and CAMSH0001_RS02605
   MetaNetX MNXR47572

10. 12-methyl-3-oxo-tridecanoyl-ACPNADP+ oxidoreductase, EC 1.1.1.100
   12-methyl-3-oxo-tridecanoyl-ACP + H+ + NADPH <-> 12-methyl-3-hydroxy-tridecanoyl-ACP + NADP+  (cytosol)
   Genes: CAMSH0001_RS04210 or CAMSH0001_RS06590
   MetaNetX MNXR27700

11. 10-methyl-dodecanoyl-ACPmalonyl-[acyl-carrier-protein] C-acyltransferase (decarboxylating), EC 2.3.1.41
   10-methyl-dodecanoyl-ACP + H+ + Malonyl-[acyl-carrier protein] -> 12-methyl-3-oxo-tetra-decanoyl-ACP + acyl carrier protein + CO2  (cytosol)
   Genes: CAMSH0001_RS06580 and CAMSH0001_RS02605
   MetaNetX MNXR47558

12. 12-methyl-3-oxo-tetra-decanoyl-ACPNADP+ oxidoreductase, EC 1.1.1.100
   12-methyl-3-oxo-tetra-decanoyl-ACP + H+ + NADPH <-> 12-methyl-3-hydroxy-tetra-decanoyl-ACP + NADP+  (cytosol)
   Genes: CAMSH0001_RS06590 or CAMSH0001_RS04210
   MetaNetX MNXR27650

13. 12-methyl-3-hydroxy-tetra-decanoyl-ACP hydro-lyase, EC 4.2.1.59
   12-methyl-3-hydroxy-tetra-decanoyl-ACP -> 12-methyl-trans-tetra-dec-2-enoyl-ACP + H2O  (cytosol)
   MetaNetX MNXR27651

14. 12-methyl-trans-tetra-dec-2-enoyl-ACPNAD+ oxidoreductase (A-specific), EC 1.3.1.9
   12-methyl-trans-tetra-dec-2-enoyl-ACP + H+ + NADH -> 12-methyl-tetra-decanoyl-ACP + NAD+  (cytosol)
   Genes: CAMSH0001_RS09565
   MetaNetX MNXR27711

15. 12-methyl-tetra-decanoyl-ACPmalonyl-[acyl-carrier-protein] C-acyltransferase (decarboxylating), EC 2.3.1.41
   12-methyl-tetra-decanoyl-ACP + H+ + Malonyl-[acyl-carrier protein] -> 14-methyl-3-oxo-hexa-decanoyl-ACP + acyl carrier protein + CO2  (cytosol)
   Genes: CAMSH0001_RS02605 and CAMSH0001_RS06580
   MetaNetX MNXR47559

16. 14-methyl-3-oxo-hexa-decanoyl-ACPNADP+ oxidoreductase, EC 1.1.1.100
   14-methyl-3-oxo-hexa-decanoyl-ACP + H+ + NADPH <-> 14-methyl-3-hydroxy-hexa-decanoyl-ACP + NADP+  (cytosol)
   Genes: CAMSH0001_RS04210 or CAMSH0001_RS06590
   MetaNetX MNXR27654

17. 14-methyl-3-hydroxy-hexa-decanoyl-ACP hydro-lyase, EC 4.2.1.59
   14-methyl-3-hydroxy-hexa-decanoyl-ACP -> 14-methyl-trans-hexa-dec-2-enoyl-ACP + H2O  (cytosol)
   MetaNetX MNXR27655

18. 14-methyl-trans-hexa-dec-2-enoyl-ACPNAD+ oxidoreductase (A-specific), EC 1.3.1.9
   14-methyl-trans-hexa-dec-2-enoyl-ACP + H+ + NADH -> 14-methyl-hexa-decanoyl-ACP + NAD+  (cytosol)
   Genes: CAMSH0001_RS09565
   MetaNetX MNXR27712

19. 11-methyl-dodecanoyl-ACPmalonyl-[acyl-carrier-protein] C-acyltransferase (decarboxylating), EC 2.3.1.41
   11-methyl-dodecanoyl-ACP + H+ + Malonyl-[acyl-carrier protein] -> 13-methyl-3-oxo-tetra-decanoyl-ACP + acyl carrier protein + CO2  (cytosol)
   Genes: CAMSH0001_RS02605 and CAMSH0001_RS06580
   MetaNetX MNXR47565

20. 13-methyl-3-oxo-tetra-decanoyl-ACPNADP+ oxidoreductase, EC 1.1.1.100
   13-methyl-3-oxo-tetra-decanoyl-ACP + H+ + NADPH <-> 13-methyl-3-hydroxy-tetra-decanoyl-ACP + NADP+  (cytosol)
   Genes: CAMSH0001_RS06590 or CAMSH0001_RS04210
   MetaNetX MNXR27675

21. 13-methyl-3-hydroxy-tetra-decanoyl-ACP hydro-lyase, EC 4.2.1.59
   13-methyl-3-hydroxy-tetra-decanoyl-ACP -> 13-methyl-trans-tetra-dec-2-enoyl-ACP + H2O  (cytosol)
   MetaNetX MNXR27676

22. 13-methyl-trans-tetra-dec-2-enoyl-ACPNAD+ oxidoreductase (A-specific), EC 1.3.1.9
   13-methyl-trans-tetra-dec-2-enoyl-ACP + H+ + NADH -> 13-methyl-tetra-decanoyl-ACP + NAD+  (cytosol)
   Genes: CAMSH0001_RS09565
   MetaNetX MNXR27717

23. 13-methyl-tetra-decanoyl-ACPmalonyl-[acyl-carrier-protein] C-acyltransferase (decarboxylating), EC 2.3.1.41
   13-methyl-tetra-decanoyl-ACP + H+ + Malonyl-[acyl-carrier protein] -> 15-methyl-3-oxo-hexa-decanoyl-ACP + acyl carrier protein + CO2  (cytosol)
   Genes: CAMSH0001_RS02605 and CAMSH0001_RS06580
   MetaNetX MNXR47566

24. 15-methyl-3-oxo-hexa-decanoyl-ACPNADP+ oxidoreductase, EC 1.1.1.100
   15-methyl-3-oxo-hexa-decanoyl-ACP + H+ + NADPH <-> 15-methyl-3-hydroxy-hexa-decanoyl-ACP + NADP+  (cytosol)
   Genes: CAMSH0001_RS06590 or CAMSH0001_RS04210
   MetaNetX MNXR27679

25. 15-methyl-3-hydroxy-hexa-decanoyl-ACP hydro-lyase, EC 4.2.1.59
   15-methyl-3-hydroxy-hexa-decanoyl-ACP -> 15-methyl-trans-hexa-dec-2-enoyl-ACP + H2O  (cytosol)
   MetaNetX MNXR27680

26. 15-methyl-trans-hexa-dec-2-enoyl-ACPNAD+ oxidoreductase (A-specific), EC 1.3.1.9
   15-methyl-trans-hexa-dec-2-enoyl-ACP + H+ + NADH -> 15-methyl-hexa-decanoyl-ACP + NAD+  (cytosol)
   Genes: CAMSH0001_RS09565
   MetaNetX MNXR27718

27. 12-methyl-tridecanoyl-ACPmalonyl-[acyl-carrier-protein] C-acyltransferase (decarboxylating), EC 2.3.1.41
   12-methyl-tridecanoyl-ACP + H+ + Malonyl-[acyl-carrier protein] -> 14-methyl-3-oxo-pentadecanoyl-ACP + acyl carrier protein + CO2  (cytosol)
   Genes: CAMSH0001_RS06580 and CAMSH0001_RS02605
   MetaNetX MNXR47573

28. 14-methyl-3-oxo-pentadecanoyl-ACPNADP+ oxidoreductase, EC 1.1.1.100
   14-methyl-3-oxo-pentadecanoyl-ACP + H+ + NADPH <-> 14-methyl-3-hydroxy-pentadecanoyl-ACP + NADP+  (cytosol)
   Genes: CAMSH0001_RS04210 or CAMSH0001_RS06590
   MetaNetX MNXR27704

29. 3-oxoacyl-[acyl-carrier-protein] synthase (n-C16:0), EC 2.3.1.41
   H+ + Malonyl-[acyl-carrier protein] + Myristoyl-ACP (n-C14:0ACP) -> 3-Oxohexadecanoyl-[acyl-carrier protein] + acyl carrier protein + CO2  (cytosol)
   Genes: CAMSH0001_RS06580 and CAMSH0001_RS02605
   MetaNetX MNXR81383

30. 3-oxoacyl-[acyl-carrier-protein] reductase (n-C16:0), EC 1.1.1.100
   3-Oxohexadecanoyl-[acyl-carrier protein] + H+ + NADPH <-> R-3-hydroxypalmitoyl-[acyl-carrier protein] + NADP+  (cytosol)
   Genes: (CAMSH0001_RS04210 or CAMSH0001_RS06590) or fabG [WP_002948724.1]
   MetaNetX MNXR68186

31. 3-oxoacyl-[acyl-carrier-protein] synthase (n-C18:0), EC 2.3.1.41
   H+ + Malonyl-[acyl-carrier protein] + Palmitoyl-ACP (n-C16:0ACP) -> 3-Oxooctadecanoyl-[acyl-carrier protein] + acyl carrier protein + CO2  (cytosol)
   Genes: CAMSH0001_RS02605 and CAMSH0001_RS06580
   MetaNetX MNXR79893

32. 3-oxoacyl-[acyl-carrier-protein] reductase (n-C18:0), EC 1.1.1.100
   3-Oxooctadecanoyl-[acyl-carrier protein] + H+ + NADPH <-> (R)-3-Hydroxyoctadecanoyl-[acyl-carrier protein] + NADP+  (cytosol)
   Genes: CAMSH0001_RS06590 or CAMSH0001_RS04210
   MetaNetX MNXR27735

33. 2-methylpropionyl-ACPmalonyl-[acyl-carrier-protein] C-acyltransferase (decarboxylating), EC 2.3.1.41
   2-methylpropionyl-ACP,isobutyryl-ACP + H+ + Malonyl-[acyl-carrier protein] -> 4-methyl-3-oxo-pentanoyl-ACP + acyl carrier protein + CO2  (cytosol)
   Genes: CAMSH0001_RS02605 and CAMSH0001_RS06580
   MetaNetX MNXR47568

34. 4-methyl-3-oxo-pentanoyl-ACPNADP+ oxidoreductase, EC 1.1.1.100
   4-methyl-3-oxo-pentanoyl-ACP + H+ + NADPH <-> 4-methyl-3-hydroxy-pentanoyl-ACP + NADP+  (cytosol)
   Genes: CAMSH0001_RS06590 or CAMSH0001_RS04210
   MetaNetX MNXR27684

35. 3-methylbutanoyl-ACPmalonyl-[acyl-carrier-protein] C-acyltransferase (decarboxylating), EC 2.3.1.41
   3-methylbutanoyl-ACP,isovaleryl-ACP + H+ + Malonyl-[acyl-carrier protein] -> 5-methyl-3-oxo-hexanoyl-ACP + acyl carrier protein + CO2  (cytosol)
   Genes: CAMSH0001_RS02605 and CAMSH0001_RS06580
   MetaNetX MNXR47561

36. 5-methyl-3-oxo-hexanoyl-ACPNADP+ oxidoreductase, EC 1.1.1.100
   5-methyl-3-oxo-hexanoyl-ACP + H+ + NADPH <-> 5-methyl-3-hydroxy-hexanoyl-ACP + NADP+  (cytosol)
   Genes: CAMSH0001_RS06590 or CAMSH0001_RS04210
   MetaNetX MNXR27659

37. 5-methyl-3-hydroxy-hexanoyl-ACP hydro-lyase, EC 4.2.1.59
   5-methyl-3-hydroxy-hexanoyl-ACP -> 5-methyl-trans-hex-2-enoyl-ACP + H2O  (cytosol)
   MetaNetX MNXR27660

38. 5-methyl-trans-hex-2-enoyl-ACPNAD+ oxidoreductase (A-specific), EC 1.3.1.9
   5-methyl-trans-hex-2-enoyl-ACP + H+ + NADH -> 5-methyl-hexanoyl-ACP + NAD+  (cytosol)
   Genes: CAMSH0001_RS09565
   MetaNetX MNXR27713

39. 5-methyl-hexanoyl-ACPmalonyl-[acyl-carrier-protein] C-acyltransferase (decarboxylating), EC 2.3.1.41
   5-methyl-hexanoyl-ACP + H+ + Malonyl-[acyl-carrier protein] -> 7-methyl-3-oxo-octanoyl-ACP + acyl carrier protein + CO2  (cytosol)
   Genes: CAMSH0001_RS02605 and CAMSH0001_RS06580
   MetaNetX MNXR47562

40. 7-methyl-3-oxo-octanoyl-ACPNADP+ oxidoreductase, EC 1.1.1.100
   7-methyl-3-oxo-octanoyl-ACP + H+ + NADPH <-> 7-methyl-3-hydroxy-octanoyl-ACP + NADP+  (cytosol)
   Genes: CAMSH0001_RS06590 or CAMSH0001_RS04210
   MetaNetX MNXR27663

41. 7-methyl-3-hydroxy-octanoyl-ACP hydro-lyase, EC 4.2.1.59
   7-methyl-3-hydroxy-octanoyl-ACP -> 7-methyl-trans-oct-2-enoyl-ACP + H2O  (cytosol)
   MetaNetX MNXR27664

42. 7-methyl-trans-oct-2-enoyl-ACPNAD+ oxidoreductase (A-specific), EC 1.3.1.9
   7-methyl-trans-oct-2-enoyl-ACP + H+ + NADH -> 7-methyl-octanoyl-ACP + NAD+  (cytosol)
   Genes: CAMSH0001_RS09565
   MetaNetX MNXR27714

43. 7-methyl-octanoyl-ACPmalonyl-[acyl-carrier-protein] C-acyltransferase (decarboxylating), EC 2.3.1.41
   7-methyl-octanoyl-ACP + H+ + Malonyl-[acyl-carrier protein] -> 9-methyl-3-oxo-decanoyl-ACP + acyl carrier protein + CO2  (cytosol)
   Genes: CAMSH0001_RS02605 and CAMSH0001_RS06580
   MetaNetX MNXR47563

44. 9-methyl-3-oxo-decanoyl-ACPNADP+ oxidoreductase, EC 1.1.1.100
   9-methyl-3-oxo-decanoyl-ACP + H+ + NADPH <-> 9-methyl-3-hydroxy-decanoyl-ACP + NADP+  (cytosol)
   Genes: CAMSH0001_RS04210 or CAMSH0001_RS06590
   MetaNetX MNXR27667

45. 9-methyl-3-hydroxy-decanoyl-ACP hydro-lyase, EC 4.2.1.59
   9-methyl-3-hydroxy-decanoyl-ACP -> 9-methyl-trans-dec-2-enoyl-ACP + H2O  (cytosol)
   MetaNetX MNXR27668

46. 9-methyl-trans-dec-2-enoyl-ACPNAD+ oxidoreductase (A-specific), EC 1.3.1.9
   9-methyl-trans-dec-2-enoyl-ACP + H+ + NADH -> 9-methyl-decanoyl-ACP + NAD+  (cytosol)
   Genes: CAMSH0001_RS09565
   MetaNetX MNXR27715

47. 9-methyl-decanoyl-ACPmalonyl-[acyl-carrier-protein] C-acyltransferase (decarboxylating), EC 2.3.1.41
   9-methyl-decanoyl-ACP + H+ + Malonyl-[acyl-carrier protein] -> 11-methyl-3-oxo-dodecanoyl-ACP + acyl carrier protein + CO2  (cytosol)
   Genes: CAMSH0001_RS02605 and CAMSH0001_RS06580
   MetaNetX MNXR47564

48. 11-methyl-3-oxo-dodecanoyl-ACPNADP+ oxidoreductase, EC 1.1.1.100
   11-methyl-3-oxo-dodecanoyl-ACP + H+ + NADPH <-> 11-methyl-3-hydroxy-dodecanoyl-ACP + NADP+  (cytosol)
   Genes: CAMSH0001_RS04210 or CAMSH0001_RS06590
   MetaNetX MNXR27671

49. 11-methyl-3-hydroxy-dodecanoyl-ACP hydro-lyase, EC 4.2.1.59
   11-methyl-3-hydroxy-dodecanoyl-ACP -> 11-methyl-trans-dodec-2-enoyl-ACP + H2O  (cytosol)
   MetaNetX MNXR27672

50. 11-methyl-trans-dodec-2-enoyl-ACPNAD+ oxidoreductase (A-specific), EC 1.3.1.9
   11-methyl-trans-dodec-2-enoyl-ACP + H+ + NADH -> 11-methyl-dodecanoyl-ACP + NAD+  (cytosol)
   Genes: CAMSH0001_RS09565
   MetaNetX MNXR27716

51. 4-methyl-3-oxo-hexanoyl-ACPmalonyl-[acyl-carrier-protein] C-acyltransferase (decarboxylating), EC 2.3.1.41
   2-methylbutanoyl-ACP,2-methylbutyryl-ACP + H+ + Malonyl-[acyl-carrier protein] -> 4-methyl-3-oxo-hexanoyl-ACP + acyl carrier protein + CO2  (cytosol)
   Genes: CAMSH0001_RS06580 and CAMSH0001_RS02605
   MetaNetX MNXR47554

52. 4-methyl-3-oxo-hexanoyl-ACPNADP+ oxidoreductase, EC 1.1.1.100
   4-methyl-3-oxo-hexanoyl-ACP + H+ + NADPH <-> 4-methyl-3-hydroxy-hexanoyl-ACP + NADP+  (cytosol)
   Genes: CAMSH0001_RS04210 or CAMSH0001_RS06590
   MetaNetX MNXR27634

53. 4-methyl-3-hydroxy-hexanoyl-ACP hydro-lyase, EC 4.2.1.59
   4-methyl-3-hydroxy-hexanoyl-ACP -> 4-methyl-trans-hex-2-enoyl-ACP + H2O  (cytosol)
   MetaNetX MNXR27635

54. 4-methyl-trans-hex-2-enoyl-ACPNAD+ oxidoreductase (A-specific), EC 1.3.1.9
   4-methyl-trans-hex-2-enoyl-ACP + H+ + NADH -> 4-methyl-hexanoyl-ACP + NAD+  (cytosol)
   Genes: CAMSH0001_RS09565
   MetaNetX MNXR27707

55. 4-methyl-hexanoyl-ACPmalonyl-[acyl-carrier-protein] C-acyltransferase (decarboxylating), EC 2.3.1.41
   4-methyl-hexanoyl-ACP + H+ + Malonyl-[acyl-carrier protein] -> 6-methyl-3-oxo-octanoyl-ACP + acyl carrier protein + CO2  (cytosol)
   Genes: CAMSH0001_RS02605 and CAMSH0001_RS06580
   MetaNetX MNXR47555

56. 6-methyl-3-oxo-octanoyl-ACPNADP+ oxidoreductase, EC 1.1.1.100
   6-methyl-3-oxo-octanoyl-ACP + H+ + NADPH <-> 6-methyl-3-hydroxy-octanoyl-ACP + NADP+  (cytosol)
   Genes: CAMSH0001_RS06590 or CAMSH0001_RS04210
   MetaNetX MNXR27638

57. 6-methyl-3-hydroxy-octanoyl-ACP hydro-lyase, EC 4.2.1.59
   6-methyl-3-hydroxy-octanoyl-ACP -> 6-methyl-trans-oct-2-enoyl-ACP + H2O  (cytosol)
   MetaNetX MNXR27639

58. 6-methyl-trans-oct-2-enoyl-ACPNAD+ oxidoreductase (A-specific), EC 1.3.1.9
   6-methyl-trans-oct-2-enoyl-ACP + H+ + NADH -> 6-methyl-octanoyl-ACP + NAD+  (cytosol)
   Genes: CAMSH0001_RS09565
   MetaNetX MNXR27708

59. 6-methyl-octanoyl-ACPmalonyl-[acyl-carrier-protein] C-acyltransferase (decarboxylating), EC 2.3.1.41
   6-methyl-octanoyl-ACP + H+ + Malonyl-[acyl-carrier protein] -> 8-methyl-3-oxo-decanoyl-ACP + acyl carrier protein + CO2  (cytosol)
   Genes: CAMSH0001_RS06580 and CAMSH0001_RS02605
   MetaNetX MNXR47556

60. 8-methyl-3-oxo-decanoyl-ACPNADP+ oxidoreductase, EC 1.1.1.100
   8-methyl-3-oxo-decanoyl-ACP + H+ + NADPH <-> 8-methyl-3-hydroxy-decanoyl-ACP + NADP+  (cytosol)
   Genes: CAMSH0001_RS06590 or CAMSH0001_RS04210
   MetaNetX MNXR27642

61. 8-methyl-3-hydroxy-decanoyl-ACP hydro-lyase, EC 4.2.1.59
   8-methyl-3-hydroxy-decanoyl-ACP -> 8-methyl-trans-dec-2-enoyl-ACP + H2O  (cytosol)
   MetaNetX MNXR27643

62. 8-methyl-trans-dec-2-enoyl-ACPNAD+ oxidoreductase (A-specific), EC 1.3.1.9
   8-methyl-trans-dec-2-enoyl-ACP + H+ + NADH -> 8-methyl-decanoyl-ACP + NAD+  (cytosol)
   Genes: CAMSH0001_RS09565
   MetaNetX MNXR27709

63. 8-methyl-decanoyl-ACPmalonyl-[acyl-carrier-protein] C-acyltransferase (decarboxylating), EC 2.3.1.41
   8-methyl-decanoyl-ACP + H+ + Malonyl-[acyl-carrier protein] -> 10-methyl-3-oxo-dodecanoyl-ACP + acyl carrier protein + CO2  (cytosol)
   Genes: CAMSH0001_RS06580 and CAMSH0001_RS02605
   MetaNetX MNXR47557

64. 10-methyl-3-oxo-dodecanoyl-ACPNADP+ oxidoreductase, EC 1.1.1.100
   10-methyl-3-oxo-dodecanoyl-ACP + H+ + NADPH <-> 10-methyl-3-hydroxy-dodecanoyl-ACP + NADP+  (cytosol)
   Genes: CAMSH0001_RS04210 or CAMSH0001_RS06590
   MetaNetX MNXR27646

65. 10-methyl-3-hydroxy-dodecanoyl-ACP hydro-lyase, EC 4.2.1.59
   10-methyl-3-hydroxy-dodecanoyl-ACP -> 10-methyl-trans-dodec-2-enoyl-ACP + H2O  (cytosol)
   MetaNetX MNXR27647

66. 10-methyl-trans-dodec-2-enoyl-ACPNAD+ oxidoreductase (A-specific), EC 1.3.1.9
   10-methyl-trans-dodec-2-enoyl-ACP + H+ + NADH -> 10-methyl-dodecanoyl-ACP + NAD+  (cytosol)
   Genes: CAMSH0001_RS09565
   MetaNetX MNXR27710

67. 4-methyl-pentanoyl-ACPmalonyl-[acyl-carrier-protein] C-acyltransferase (decarboxylating), EC 2.3.1.41
   4-methyl-pentanoyl-ACP + H+ + Malonyl-[acyl-carrier protein] -> 6-methyl-3-oxo-heptanoyl-ACP + acyl carrier protein + CO2  (cytosol)
   Genes: CAMSH0001_RS06580 and CAMSH0001_RS02605
   MetaNetX MNXR47569

68. 6-methyl-3-oxo-heptanoyl-ACPNADP+ oxidoreductase, EC 1.1.1.100
   6-methyl-3-oxo-heptanoyl-ACP + H+ + NADPH <-> 6-methyl-3-hydroxy-heptanoyl-ACP + NADP+  (cytosol)
   Genes: CAMSH0001_RS06590 or CAMSH0001_RS04210
   MetaNetX MNXR27688

69. 3-oxoacyl-[acyl-carrier-protein] synthase (n-C6:0), EC 2.3.1.41
   Butyryl-ACP (n-C4:0ACP) + H+ + Malonyl-[acyl-carrier protein] -> 3-Oxohexanoyl-[acyl-carrier protein] + acyl carrier protein + CO2  (cytosol)
   Genes: CAMSH0001_RS06580 and CAMSH0001_RS02605
   MetaNetX MNXR81385

70. 3-oxoacyl-[acyl-carrier-protein] reductase (n-C6:0), EC 1.1.1.100
   3-Oxohexanoyl-[acyl-carrier protein] + H+ + NADPH <-> (R)-3-Hydroxyhexanoyl-[acyl-carrier protein] + NADP+  (cytosol)
   Genes: (CAMSH0001_RS06590 or CAMSH0001_RS04210) or fabG [WP_002948724.1]
   MetaNetX MNXR68190

71. 6-methyl-heptanoyl-ACPmalonyl-[acyl-carrier-protein] C-acyltransferase (decarboxylating), EC 2.3.1.41
   6-methyl-heptanoyl-ACP + H+ + Malonyl-[acyl-carrier protein] -> 8-methyl-3-oxo-nonanoyl-ACP + acyl carrier protein + CO2  (cytosol)
   Genes: CAMSH0001_RS02605 and CAMSH0001_RS06580
   MetaNetX MNXR47570

72. 8-methyl-3-oxo-nonanoyl-ACPNADP+ oxidoreductase, EC 1.1.1.100
   8-methyl-3-oxo-nonanoyl-ACP + H+ + NADPH <-> 8-methyl-3-hydroxy-nonanoyl-ACP + NADP+  (cytosol)
   Genes: CAMSH0001_RS04210 or CAMSH0001_RS06590
   MetaNetX MNXR27692

73. 3-oxoacyl-[acyl-carrier-protein] synthase (n-C8:0), EC 2.3.1.41
   H+ + Hexanoyl-ACP (n-C6:0ACP) + Malonyl-[acyl-carrier protein] -> 3-Oxooctanoyl-[acyl-carrier protein] + acyl carrier protein + CO2  (cytosol)
   Genes: CAMSH0001_RS06580 and CAMSH0001_RS02605
   MetaNetX MNXR81386

74. 3-oxoacyl-[acyl-carrier-protein] reductase (n-C8:0), EC 1.1.1.100
   3-Oxooctanoyl-[acyl-carrier protein] + H+ + NADPH <-> (R)-3-Hydroxyoctanoyl-[acyl-carrier protein] + NADP+  (cytosol)
   Genes: (CAMSH0001_RS04210 or CAMSH0001_RS06590) or fabG [WP_002948724.1]
   MetaNetX MNXR68191

75. 8-methyl-nonanoyl-ACPmalonyl-[acyl-carrier-protein] C-acyltransferase (decarboxylating), EC 2.3.1.41
   8-methyl-nonanoyl-ACP + H+ + Malonyl-[acyl-carrier protein] -> 10-methyl-3-oxo-undecanoyl-ACP + acyl carrier protein + CO2  (cytosol)
   Genes: CAMSH0001_RS06580 and CAMSH0001_RS02605
   MetaNetX MNXR47571

76. 10-methyl-3-oxo-undecanoyl-ACPNADP+ oxidoreductase, EC 1.1.1.100
   10-methyl-3-oxo-undecanoyl-ACP + H+ + NADPH <-> 10-methyl-3-hydroxy-undecanoyl-ACP + NADP+  (cytosol)
   Genes: CAMSH0001_RS06590 or CAMSH0001_RS04210
   MetaNetX MNXR27696

77. beta-ketoacyl-ACP synthase, EC 2.3.1.41
   Acetyl-ACP + H+ + Malonyl-[acyl-carrier protein] -> acyl carrier protein + Acetoacetyl-ACP + CO2  (cytosol)
   Genes: CAMSH0001_RS06580 and CAMSH0001_RS02605
   MetaNetX MNXR83172

78. 3-oxoacyl-[acyl-carrier-protein] reductase (n-C4:0), EC 1.1.1.100
   Acetoacetyl-ACP + H+ + NADPH <-> (3R)-3-Hydroxyacyl-[acyl-carrier protein] + NADP+  (cytosol)
   Genes: (CAMSH0001_RS04210 or CAMSH0001_RS06590) or fabG [WP_002948724.1]
   MetaNetX MNXR74285

79. 10-methyl-trans-undec-2-enoyl-ACPNAD+ oxidoreductase (A-specific), EC 1.3.1.9
   10-methyl-trans-undec-2-enoyl-ACP + H+ + NADH -> 10-methyl-undecanoyl-ACP + NAD+  (cytosol)
   Genes: CAMSH0001_RS09565
   MetaNetX MNXR27722

80. enoyl-[acyl-carrier-protein] reductase (NADH) (n-C12:0), EC 1.3.1.9
   H+ + NADH + trans-Dodec-2-enoyl-[acyl-carrier protein] -> Dodecanoyl-ACP (n-C12:0ACP) + NAD+  (cytosol)
   Genes: CAMSH0001_RS09565
   MetaNetX MNXR68770

81. 12-methyl-trans-tridec-2-enoyl-ACPNAD+ oxidoreductase (A-specific), EC 1.3.1.9
   12-methyl-trans-tridec-2-enoyl-ACP + H+ + NADH -> 12-methyl-tridecanoyl-ACP + NAD+  (cytosol)
   Genes: CAMSH0001_RS09565
   MetaNetX MNXR27723

82. enoyl-[acyl-carrier-protein] reductase (NADH) (n-C14:0), EC 1.3.1.9
   H+ + NADH + trans-Tetradec-2-enoyl-[acyl-carrier protein] -> Myristoyl-ACP (n-C14:0ACP) + NAD+  (cytosol)
   Genes: CAMSH0001_RS09565
   MetaNetX MNXR68773

83. 14-methyl-trans-pentadec-2-enoyl-ACPNAD+ oxidoreductase (A-specific), EC 1.3.1.9
   14-methyl-trans-pentadec-2-enoyl-ACP + H+ + NADH -> 14-methyl-pentadecanoyl-ACP + NAD+  (cytosol)
   Genes: CAMSH0001_RS09565
   MetaNetX MNXR27724

84. enoyl-[acyl-carrier-protein] reductase (NADH) (n-C16:0), EC 1.3.1.9
   H+ + NADH + trans-Hexadec-2-enoyl-[acyl-carrier protein] -> NAD+ + Palmitoyl-ACP (n-C16:0ACP)  (cytosol)
   Genes: CAMSH0001_RS09565
   MetaNetX MNXR74372

85. enoyl-[acyl-carrier-protein] reductase (NADH) (n-C18:0), EC 1.3.1.9
   H+ + NADH + trans-octadec-2-enoyl-[acyl-carrier protein] -> NAD+ + Octadecanoyl-ACP (n-C18:0ACP)  (cytosol)
   Genes: CAMSH0001_RS09565
   MetaNetX MNXR27738

86. enoyl-[acyl-carrier-protein] reductase (NADH) (n-C4:0), EC 1.3.1.9
   But-2-enoyl-[acyl-carrier protein] + H+ + NADH -> Butyryl-ACP (n-C4:0ACP) + NAD+  (cytosol)
   Genes: CAMSH0001_RS09565

87. 4-methyl-trans-pent-2-enoyl-ACPNAD+ oxidoreductase (A-specific), EC 1.3.1.9
   4-methyl-trans-pent-2-enoyl-ACP + H+ + NADH -> 4-methyl-pentanoyl-ACP + NAD+  (cytosol)
   Genes: CAMSH0001_RS09565
   MetaNetX MNXR27719

88. enoyl-[acyl-carrier-protein] reductase (NADH) (n-C6:0), EC 1.3.1.9
   H+ + NADH + trans-Hex-2-enoyl-[acyl-carrier protein] -> Hexanoyl-ACP (n-C6:0ACP) + NAD+  (cytosol)
   Genes: CAMSH0001_RS09565
   MetaNetX MNXR68780

89. 6-methyl-trans-hept-2-enoyl-ACPNAD+ oxidoreductase (A-specific), EC 1.3.1.9
   6-methyl-trans-hept-2-enoyl-ACP + H+ + NADH -> 6-methyl-heptanoyl-ACP + NAD+  (cytosol)
   Genes: CAMSH0001_RS09565
   MetaNetX MNXR27720

90. enoyl-[acyl-carrier-protein] reductase (NADH) (n-C8:0), EC 1.3.1.9
   H+ + NADH + trans-Oct-2-enoyl-[acyl-carrier protein] -> NAD+ + Octanoyl-ACP (n-C8:0ACP)  (cytosol)
   Genes: CAMSH0001_RS09565
   MetaNetX MNXR68782

91. 8-methyl-trans-non-2-enoyl-ACPNAD+ oxidoreductase (A-specific), EC 1.3.1.9
   8-methyl-trans-non-2-enoyl-ACP + H+ + NADH -> 8-methyl-nonanoyl-ACP + NAD+  (cytosol)
   Genes: CAMSH0001_RS09565
   MetaNetX MNXR27721

92. Fatty-Acid- Coenzyme A Ligase (Tetradecanoate), EC 6.2.1.3
   ATP + CoA + tetradecanoate (n-C14:0) -> AMP + Diphosphate + Tetradecanoyl-CoA (n-C14:0CoA)  (cytosol)
   Genes: CAMSH0001_RS03465 or CSHOW_RS00820 [WP_002949346.1] or CAMSH0001_RS08205

93. C160 Fatty Acid Activation, EC 6.2.1.3
   ATP + CoA + Hexadecanoate (n-C16:0) -> AMP + Palmitoyl-CoA (n-C16:0CoA) + Diphosphate  (cytosol)
   Genes: CSHOW_RS00820 [WP_002949346.1] or CAMSH0001_RS03465 or CAMSH0001_RS08205

94. Fatty-Acid- Coenzyme A Ligase (Hexadecenoate)
   ATP + CoA + Hexadecenoate (n-C16:1) <-> AMP + Hexadecenoyl-CoA (n-C16:1CoA) + Diphosphate  (cytosol)
   Genes: CAMSH0001_RS03465 or CSHOW_RS00820 [WP_002949346.1] or CAMSH0001_RS08205
   MetaNetX MNXR99156

95. C180 Fatty Acid Activation, EC 6.2.1.3
   ATP + CoA + octadecanoate (n-C18:0) -> AMP + Diphosphate + Stearoyl-CoA (n-C18:0CoA)  (cytosol)
   Genes: CSHOW_RS00820 [WP_002949346.1] or CAMSH0001_RS03465 or CAMSH0001_RS08205

96. C181 Fatty Acid Activation, EC 6.2.1.3
   ATP + CoA + octadecenoate (n-C18:1) -> AMP + Octadecenoyl-CoA (n-C18:1CoA) + Diphosphate  (cytosol)
   Genes: CAMSH0001_RS03465 or CSHOW_RS00820 [WP_002949346.1] or CAMSH0001_RS08205

97. fatty-acid--CoA ligase (ANTEISO15), EC 6.2.1.3
   ATP + CoA + Fatty acid (Anteiso-C15:0) <-> fa4coa,Anteiso-C15:0 CoA Anteisopentadecanoyl-CoA + AMP + Diphosphate  (cytosol)
   Genes: CAMSH0001_RS08205 or CSHOW_RS00820 [WP_002949346.1] or CAMSH0001_RS03465
   MetaNetX MNXR27602

98. fatty-acid--CoA ligase (ANTEISO17), EC 6.2.1.3
   ATP + CoA + Fatty acid (Anteiso-C17:0) <-> fa12coa,Anteiso-C17:0 CoA Anteisoheptadecanoyl-CoA + AMP + Diphosphate  (cytosol)
   Genes: CAMSH0001_RS08205 or CAMSH0001_RS03465 or CSHOW_RS00820 [WP_002949346.1]
   MetaNetX MNXR27605

99. fatty-acid--CoA ligase (ISO14), EC 6.2.1.3
   ATP + CoA + Fatty acid (Iso-C14:0) <-> AMP + fa1coa,Iso-C14:0 CoA Isotetradecanoyl-CoA + Diphosphate  (cytosol)
   Genes: CAMSH0001_RS03465 or CSHOW_RS00820 [WP_002949346.1] or CAMSH0001_RS08205
   MetaNetX MNXR27601

100. fatty-acid--CoA ligase (ISO15), EC 6.2.1.3
   ATP + CoA + Fatty acid (Iso-C15:0) <-> AMP + fa3coa,Iso-C15:0 CoA Isopentadecanoyl-CoA + Diphosphate  (cytosol)
   Genes: CAMSH0001_RS08205 or CSHOW_RS00820 [WP_002949346.1] or CAMSH0001_RS03465
   MetaNetX MNXR27603

101. fatty-acid--CoA ligase (ISO16), EC 6.2.1.3
   ATP + CoA + Fatty acid (iso-C16:0) <-> AMP + fa6coa,Iso-C16:0 CoA Isohexadecanoyl-CoA + Diphosphate  (cytosol)
   Genes: CAMSH0001_RS03465 or CSHOW_RS00820 [WP_002949346.1] or CAMSH0001_RS08205
   MetaNetX MNXR27604

102. fatty-acid--CoA ligase (ISO17), EC 6.2.1.3
   ATP + CoA + Fatty acid (Iso-C17:0) <-> AMP + fa11coa, Iso-C17:0 CoA Isoheptadecanoyl-CoA + Diphosphate  (cytosol)
   Genes: CAMSH0001_RS03465 or CSHOW_RS00820 [WP_002949346.1] or CAMSH0001_RS08205
   MetaNetX MNXR27606

103. Fatty Acid Synthase Polyunsaturated Fatty Acid Biosynthesis, EC 2.3.1.85
   3-Oxostearoyl-ACP + H+ + NADPH -> 3-Hydroxystearoyl-ACP + NADP+  (cytosol)
   Genes: fabG [WP_002948724.1]
   MetaNetX MNXR68187

Subsystem: Fatty acid synthesis